A KEGG organism pathway
Organism: Lysinibacillus sphaericus (Prokaryotes > Bacteria > Bacilli > Lysinibacillus)
Derived from the reference map by orthology, which does not show that the pathway is active here.

Reactions:
- trans,trans-Farnesyl diphosphate => Presqualene diphosphate. 2 trans,trans-Farnesyl diphosphate <=> Diphosphate + Presqualene diphosphate (R00702, EC 2.5.1.21). Catalysed by farnesyl-diphosphate farnesyltransferase: Bsph_2162.
- Presqualene diphosphate => Squalene. Presqualene diphosphate + NADPH + H+ <=> Diphosphate + Squalene + NADP+ (R02872, EC 2.5.1.21). Catalysed by farnesyl-diphosphate farnesyltransferase: Bsph_2162.

Name of this pathway: Steroid biosynthesis - Lysinibacillus sphaericus
KEGG pathway lsp00100
Class: Metabolism > Lipid metabolism
